NAD(+) biosynthesis in Flavobacterium phragmitis

Class: Cofactor biosynthesis. Proteins placed by automatic annotation (unreviewed entries).

Sub-pathway: iminoaspartate from L-aspartate (oxidase route)
Step 1 of 1: L-aspartate oxidase (EC 1.4.3.16). Genes: SAMN05216297_11846 (A0A1I1X8V2)
  L-aspartate + O2 = iminosuccinate + H2O2 [RHEA:25876]

Sub-pathway: nicotinate D-ribonucleotide from nicotinate
Step 1 of 1: nicotinate phosphoribosyltransferase (EC 6.3.4.21). Genes: SAMN05216297_102385 (A0A1I1M8V5)
  5-phospho-alpha-D-ribose 1-diphosphate + nicotinate + ATP + H2O = nicotinate beta-D-ribonucleotide + ADP + phosphate + diphosphate [RHEA:36163]

Sub-pathway: quinolinate from L-kynurenine
Step 1 of 3: kynurenine 3-monooxygenase (EC 1.14.13.9). Genes: kmo (SAMN05216297_107335, A0A1I1S4X7)
  L-kynurenine + NADPH + O2 + H(+) = 3-hydroxy-L-kynurenine + NADP(+) + H2O [RHEA:20545]
Step 2 of 3: kynureninase (EC 3.7.1.3). Genes: kynU (SAMN05216297_107323, A0A1I1S9K4)
  L-kynurenine + H2O = anthranilate + L-alanine + H(+) [RHEA:16813]
  3-hydroxy-L-kynurenine + H2O = 3-hydroxyanthranilate + L-alanine + H(+) [RHEA:25143]
Step 3 of 3: 3-hydroxyanthranilate 3,4-dioxygenase (EC 1.13.11.6). Genes: nbaC (SAMN05216297_101438, A0A1I1KK97)
  3-hydroxyanthranilate + O2 = (2Z,4Z)-2-amino-3-carboxymuconate 6-semialdehyde [RHEA:17953]

Sub-pathway: nicotinate D-ribonucleotide from quinolinate
Step 1 of 1: nicotinate-nucleotide diphosphorylase (carboxylating) (EC 2.4.2.19). Genes: SAMN05216297_112144 (A0A1I1VGE7)
  nicotinate beta-D-ribonucleotide + CO2 + diphosphate = quinolinate + 5-phospho-alpha-D-ribose 1-diphosphate + 2 H(+) [RHEA:12733]

Sub-pathway: deamido-NAD(+) from nicotinate D-ribonucleotide
Step 1 of 1: nicotinate-nucleotide adenylyltransferase (EC 2.7.7.18). Genes: nadD (SAMN05216297_10760, A0A1I1RTA9)
  nicotinate beta-D-ribonucleotide + ATP + H(+) = deamido-NAD(+) + diphosphate [RHEA:22860]

Sub-pathway: NAD(+) from deamido-NAD(+) (ammonia route)
Step 1 of 1: NAD(+) synthase (EC 6.3.1.5). Genes: SAMN05216297_104154 (A0A1I1PH37)
  deamido-NAD(+) + NH4(+) + ATP = AMP + diphosphate + NAD(+) + H(+) [RHEA:21188]

Not placed at a step:
Other members. Genes: SAMN05216297_11847 (A0A1I1X475)
